Heme O biosynthesis in Lentibacillus persicus

Class: Porphyrin-containing compound metabolism. Proteins placed by automatic annotation (unreviewed entries).

Sub-pathway: heme O from protoheme
Step 1 of 1: heme o synthase (EC 2.5.1.141). Genes: ctaB (SAMN05216238_104292, A0A1I1VJH4), ctaB (SAMN05216238_11219, A0A1I1ZE91)
  heme b + (2E,6E)-farnesyl diphosphate + H2O = Fe(II)-heme o + diphosphate [RHEA:28070]
